L-arginine degradation via ADI pathway in Streptomyces himalayensis subsp. aureolus

Class: Amino-acid degradation. Proteins placed by automatic annotation (unreviewed entries).

Sub-pathway: carbamoyl phosphate from L-arginine
Step 1 of 2: arginine deiminase (EC 3.5.3.6). Genes: arcA (H1V43_13810, A0A7W2D0H4), arcA (H1V43_05395, A0A7W2HEI4)
  L-arginine + H2O = L-citrulline + NH4(+) [RHEA:19597]
